# Propanoate metabolism - Daktulosphaira vitifoliae (grape phylloxera)
KEGG pathway dvt00640
Organism: Daktulosphaira vitifoliae (grape phylloxera) (Eukaryotes > Animals > Insects > other Insecta)
The steps and any description are KEGG's general ones. This genome's genes are matched to them by orthology.
Class: Metabolism > Carbohydrate metabolism

[Malonate semialdehyde pathway, propanoyl-CoA => acetyl-CoA (module M00013, partly present)]
(1) Propanoyl-CoA <=> Propenoyl-CoA. Electron-transferring flavoprotein + Propanoyl-CoA <=> Reduced electron-transferring flavoprotein + Propenoyl-CoA (R04432, EC 1.3.8.1). Catalysed by butyryl-CoA dehydrogenase: Arc42 (126894646), 126896851, 126910572. Alternatively: Propanoyl-CoA + Oxygen <=> Propenoyl-CoA + Hydrogen peroxide (R12356, EC 1.3.3.6). Catalysed by acyl-CoA oxidase: 126907985, 126909700, ACOX1 (126910455).
(2) Propenoyl-CoA <=> 3-Hydroxypropionyl-CoA. 3-Hydroxypropionyl-CoA <=> Propenoyl-CoA + H2O (R03045, EC 4.2.1.17). Catalysed by enoyl-CoA hydratase: Echs1 (126906686); enoyl-CoA hydratase / long-chain 3-hydroxyacyl-CoA dehydrogenase: Mtpalpha (126897387).
(3) 3-Hydroxypropionyl-CoA => 3-Hydroxypropanoate. 3-Hydroxypropanoate + CoA <=> 3-Hydroxypropionyl-CoA + H2O (R03158, EC 3.1.2.4). Catalysed by 3-hydroxyisobutyryl-CoA hydrolase: Hibch (126896473).
(4) 3-Hydroxypropanoate <=> 3-Oxopropanoate. Reaction R01608. No gene is listed for this step.
(5) 3-Oxopropanoate => Acetyl-CoA. 3-Oxopropanoate + CoA + NAD+ <=> Acetyl-CoA + CO2 + NADH + H+ (R00705, EC 1.2.1.18, 1.2.1.27). Catalysed by malonate-semialdehyde dehydrogenase (acetylating) / methylmalonate-semialdehyde dehydrogenase: 126897446. Alternatively: 3-Oxopropanoate + CoA + NADP+ <=> Acetyl-CoA + CO2 + NADPH + H+ (R00706, EC 1.2.1.18). Catalysed by malonate-semialdehyde dehydrogenase (acetylating) / methylmalonate-semialdehyde dehydrogenase: 126897446.

[Further reactions]
* Propanoyl-CoA <=> Propionyladenylate. Propionyladenylate + CoA <=> AMP + Propanoyl-CoA (R00926, EC 6.2.1.1, 6.2.1.17). Catalysed by acetyl-CoA synthetase: AcCoAS (126906373); propionyl-CoA synthetase: 126901127.
* Propionyladenylate <=> Propanoate. ATP + Propanoate <=> Diphosphate + Propionyladenylate (R01354, EC 6.2.1.1, 6.2.1.17). Catalysed by acetyl-CoA synthetase: AcCoAS; propionyl-CoA synthetase: 126901127.
* Thiamin diphosphate + 2-Oxobutanoate => 2-(alpha-Hydroxypropyl)thiamine diphosphate. 2-Oxobutanoate + Thiamin diphosphate <=> 2-(alpha-Hydroxypropyl)thiamine diphosphate + CO2 (R10996, EC 1.2.4.4). Catalysed by 2-oxoisovalerate dehydrogenase E1 component subunit alpha: BckdhA (126907458); 2-oxoisovalerate dehydrogenase E1 component subunit beta: BckdhB (126901210).
* 2-(alpha-Hydroxypropyl)thiamine diphosphate + Enzyme N6-(lipoyl)lysine <=> Enzyme N6-(S-propyldihydrolipoyl)lysine + Thiamin diphosphate (R10997, EC 1.2.4.4). Catalysed by 2-oxoisovalerate dehydrogenase E1 component subunit alpha: BckdhA; 2-oxoisovalerate dehydrogenase E1 component subunit beta: BckdhB.
* Enzyme N6-(S-propyldihydrolipoyl)lysine => Enzyme N6-(dihydrolipoyl)lysine + Propanoyl-CoA. Propanoyl-CoA + Enzyme N6-(dihydrolipoyl)lysine <=> CoA + Enzyme N6-(S-propyldihydrolipoyl)lysine (R10998, EC 2.3.1.168). Catalysed by 2-oxoisovalerate dehydrogenase E2 component (dihydrolipoyl transacylase): Dbct (126900650).
* Enzyme N6-(dihydrolipoyl)lysine => Enzyme N6-(lipoyl)lysine. Enzyme N6-(dihydrolipoyl)lysine + NAD+ <=> Enzyme N6-(lipoyl)lysine + NADH + H+ (R07618, EC 1.8.1.4). Catalysed by dihydrolipoyl dehydrogenase: 126902411.
* beta-Alanine <=> 3-Oxopropanoate. beta-Alanine + 2-Oxoglutarate <=> 3-Oxopropanoate + L-Glutamate (R00908, EC 2.6.1.19). Catalysed by 4-aminobutyrate aminotransferase / (S)-3-amino-2-methylpropionate transaminase: Gabat (126900928).
* Acetyl-CoA => Malonyl-CoA. ATP + Acetyl-CoA + HCO3- <=> ADP + Orthophosphate + Malonyl-CoA (R00742, EC 6.4.1.2). Catalysed by acetyl-CoA carboxylase / biotin carboxylase 1: ACC (126899727).
* (S)-Methylmalonyl-CoA => Propanoyl-CoA. (S)-Methylmalonyl-CoA <=> Propanoyl-CoA + CO2 (R00923, EC 4.1.1.-). Catalysed by ethylmalonyl-CoA/methylmalonyl-CoA decarboxylase: 126899424.
* (S)-Methylmalonate semialdehyde => Propanoyl-CoA. (S)-Methylmalonate semialdehyde + CoA + NAD+ <=> Propanoyl-CoA + CO2 + NADH + H+ (R00935, EC 1.2.1.27). Catalysed by malonate-semialdehyde dehydrogenase (acetylating) / methylmalonate-semialdehyde dehydrogenase: 126897446.
* Succinate <=> Succinyl-CoA. GTP + Succinate + CoA <=> GDP + Orthophosphate + Succinyl-CoA (R00432, EC 6.2.1.4). Catalysed by succinyl-CoA synthetase alpha subunit: Scsalpha1 (126907206); succinyl-CoA synthetase beta subunit: ScsbetaG (126898354), ScsbetaA (126904069).
